DTTP biosynthesis in Arcanobacterium bovis

Class: Pyrimidine metabolism. Proteins placed by automatic annotation (unreviewed entries).

Member: thymidylate synthase (EC 2.1.1.45). Genes: thyA (EZJ44_08145, A0A4Q9V086)
  dUMP + (6R)-5,10-methylene-5,6,7,8-tetrahydrofolate = 7,8-dihydrofolate + dTMP [RHEA:12104]
